Valine biosynthesis

Organism: Oryza minuta
Source: Plant Reactome R-OMI-1119600; GO: L-valine biosynthetic process (GO:0009099)

Inferred computationally, by protein orthology, from the curated rice pathway; names of forms and residue numbers follow that pathway's proteins.

Part of: Amino acid biosynthesis

Steps in order:

Step 1. acetolactate synthase
2 PYR -> 2-acetolactate + CO2
Compartment: cytosol
Catalyst: acetolactate synthase, acetolactate synthase activity (EC 2.2.1.6)
Where:
  PYR = pyruvate
  2-acetolactate = (2S)-2-hydroxy-2-methyl-3-oxobutanoic acid
  acetolactate synthase = any of Homologues of ACT domain containing protein (LOC_OS11G14950.1), MiLcomp131324_c1_seq1, Homologues of MYB family transcription factor (LOC_OS02G34630.1), Homologues of Indole-3-pyruvic acid decarboxylase (LOC_OS07G49250.1), MiLcomp129809_c0_seq1, Homologues of tartronate-semialdehyde synthase
  Homologues of ACT domain containing protein (LOC_OS11G14950.1) = any of MiLcomp138620_c1_seq5, MiLcomp127999_c0_seq1, MiLcomp138620_c1_seq2, MiLcomp138620_c1_seq1, MiLcomp138620_c1_seq3, MiLcomp138620_c1_seq4
  Homologues of MYB family transcription factor (LOC_OS02G34630.1) = any of MiLcomp143339_c0_seq1, MiLcomp143339_c0_seq2
  Homologues of Indole-3-pyruvic acid decarboxylase (LOC_OS07G49250.1) = any of MiLcomp139387_c1_seq1, MiLcomp138937_c0_seq1
  Homologues of tartronate-semialdehyde synthase = any of MiLcomp139387_c1_seq1, MiLcomp138937_c0_seq1
Leads to: step 2

Step 2. ketol-acid reductoisomerase
2-acetolactate + NADPH + H+ -> 2,3-dihydroxy-isovalerate + NADP+
Compartment: cytosol
Catalyst: Homologues of ketol-acid reductoisomerase (LOC_OS05G49800.1), ketol-acid reductoisomerase activity (EC 1.1.1.86)
Where:
  2,3-dihydroxy-isovalerate = (R)-2,3-dihydroxy-3-methylbutanoic acid
  Homologues of ketol-acid reductoisomerase (LOC_OS05G49800.1) = any of MiLcomp125203_c0_seq1, MiLcomp133950_c0_seq1, MiLcomp136071_c0_seq1, MiLcomp129450_c0_seq1
Leads to: step 3

Step 3. dihydroxy-acid dehydratase
2,3-dihydroxy-isovalerate -> H2O + KIV
Compartment: cytosol
Catalyst: MiLcomp138060_c0_seq1, dihydroxy-acid dehydratase activity (EC 4.2.1.9)
Where:
  KIV = 3-methyl-2-oxobutanoate
Leads to: step 4
Leads on, in another pathway, to: 2-isopropylmalate synthase (in Leucine biosynthesis); Branched-chain amino acid aminotransferase (in Pantothenate biosynthesis I)

Step 4. branched-chain amino acid aminotransferase - reverse
L-Glu + KIV -> L-Val + 2OG
Compartment: cytosol
Where:
  L-Glu = L-glutamate(1-)
  L-Val = L-valine zwitterion
  2OG = 2-oxoglutarate(2-)

Genes (17): MiLcomp125203_c0_seq1, MiLcomp127999_c0_seq1, MiLcomp129450_c0_seq1, MiLcomp129809_c0_seq1, MiLcomp131324_c1_seq1, MiLcomp133950_c0_seq1, MiLcomp136071_c0_seq1, MiLcomp138060_c0_seq1, MiLcomp138620_c1_seq1, MiLcomp138620_c1_seq2, MiLcomp138620_c1_seq3, MiLcomp138620_c1_seq4, MiLcomp138620_c1_seq5, MiLcomp138937_c0_seq1, MiLcomp139387_c1_seq1, MiLcomp143339_c0_seq1, MiLcomp143339_c0_seq2